Organism: Allobosea lupini. Proteins placed by automatic annotation (unreviewed entries).

Sub-pathway: (R)-lactate from methylglyoxal
Step 2 of 2: hydroxyacylglutathione hydrolase (EC 3.1.2.6). Genes: gloB (SAMN04515666_106459, A0A1H7UWH7)
  an S-(2-hydroxyacyl)glutathione + H2O = a 2-hydroxy carboxylate + glutathione + H(+) [RHEA:21864]

Pathway: methylglyoxal degradation (secondary metabolite metabolism) in Allobosea lupini.
